Oxidative Phosphorylation in Bacillus aurantiacus DSM 18675
Subsystem of EMBL GEMs Bacillus aurantiacus DSM 18675, a genome-scale metabolic model of Bacillus aurantiacus DSM 18675. It holds 11 reactions and 8 genes.
The model file names no subsystems; reactions are grouped by the subsystem or pathway that their identifiers have in BiGG, VMH, KEGG or MetaCyc, so a group may be only a fragment of its pathway.

1. Glycerol-3-phosphate dehydrogenase (ubiquinone-8) (G3PD5)
   Glycerol 3-phosphate + Ubiquinone-8 -> Dihydroxyacetone phosphate + Ubiquinol-8  (cytosol)
   Genes: WP_026688892.1

2. Glycerol-3-phosphate dehydrogenase (menaquinone-8) (G3PD6)
   Glycerol 3-phosphate + Menaquinone 8 -> Dihydroxyacetone phosphate + Menaquinol 8  (cytosol)
   Genes: WP_026688892.1

3. Glucose dehydrogenase (ubiquinone-8 as acceptor) (periplasm) (GLCDpp)
   Ubiquinone-8 [cytosol] + D-Glucose [periplasm] + H2O [periplasm] -> Ubiquinol-8 [cytosol] + D-Gluconate [periplasm] + H+ [periplasm]
   Genes: WP_026690780.1

4. NADH dehydrogenase (menaquinone-8 & 0 protons) (NADH10)
   H+ + Menaquinone 8 + NADH -> Menaquinol 8 + NAD+  (cytosol)
   Genes: WP_026690730.1

5. NADPH Quinone Reductase (Ubiquinone-8) (NADPHQR2)
   H+ + NADPH + Ubiquinone-8 -> NADP+ + Ubiquinol-8  (cytosol)
   Genes: WP_026690859.1 or WP_051314772.1

6. NADPH Quinone Reductase (Menaquinone-8) (NADPHQR3)
   H+ + Menaquinone 8 + NADPH -> Menaquinol 8 + NADP+  (cytosol)
   Genes: WP_026690730.1 or WP_051314772.1

7. QRr
   H+ + NADPH + Ubiquinone -> NADP+ + Ubiquinol  (cytosol)
   Genes: WP_026690859.1

8. Thioredoxin reductase (NADPH) (TRDR), EC 1.8.1.9
   H+ + NADPH + Oxidized thioredoxin -> NADP+ + Reduced thioredoxin  (cytosol)
   Genes: WP_026688343.1 or WP_026688487.1 or WP_026689457.1

9. Dimethyl sulfoxide reductase (Demethylmenaquinol 8) (DMSOR2e)
   2-Demethylmenaquinol 8 [cytosol] + Dimethyl sulfoxide [extracellular space] -> 2-Demethylmenaquinone 8 [cytosol] + Dimethyl sulfide [extracellular space] + H2O [extracellular space]

10. Glycerol-3-phosphate dehydrogenase (demethylmenaquinone-8) (G3PD7), EC 1.1.99.5
   2-Demethylmenaquinone 8 + Glycerol 3-phosphate -> 2-Demethylmenaquinol 8 + Dihydroxyacetone phosphate  (cytosol)
   Genes: WP_026688892.1

11. NADPH Quinone Reductase (2-Demethylmenaquinone-8) (NADPHQR4)
   2-Demethylmenaquinone 8 + H+ + NADPH -> 2-Demethylmenaquinol 8 + NADP+  (cytosol)
   Genes: WP_051314772.1

Genes: WP_026688892.1, WP_026690780.1, WP_026690730.1, WP_026690859.1, WP_051314772.1, WP_026688343.1, WP_026688487.1, WP_026689457.1